Organism: Metabacillus lacus. Proteins placed by automatic annotation (unreviewed entries).

Sub-pathway: 2-oxobutanoate from L-threonine
Step 1 of 1: threonine ammonia-lyase (EC 4.3.1.19). Genes: ilvA (GJU40_01775, A0A7X2LX48)
  L-threonine = 2-oxobutanoate + NH4(+) [RHEA:22108]

Sub-pathway: L-isoleucine from 2-oxobutanoate
Step 1 of 4: acetolactate synthase (EC 2.2.1.6). Genes: ilvB (GJU40_18985, A0A7X2LZ31), ilvN (GJU40_18990, A0A7X2M053)
  2 pyruvate + H(+) = (2S)-2-acetolactate + CO2 [RHEA:25249]
Step 2 of 4: ketol-acid reductoisomerase (NADP(+)) (EC 1.1.1.86); ketol-acid reductoisomerase [NAD(P)(+)] (EC 1.1.1.383). Genes: ilvC (GJU40_18995, A0A7X2M149)
  (2R)-2,3-dihydroxy-3-methylbutanoate + NADP(+) = (2S)-2-acetolactate + NADPH + H(+) [RHEA:22068]
  (2R,3R)-2,3-dihydroxy-3-methylpentanoate + NADP(+) = (S)-2-ethyl-2-hydroxy-3-oxobutanoate + NADPH + H(+) [RHEA:13493]
Step 3 of 4: dihydroxy-acid dehydratase (EC 4.2.1.9). Genes: ilvD (GJU40_01845, A0A7X2LVZ4)
  (2R)-2,3-dihydroxy-3-methylbutanoate = 3-methyl-2-oxobutanoate + H2O [RHEA:24809]
  (2R,3R)-2,3-dihydroxy-3-methylpentanoate = (S)-3-methyl-2-oxopentanoate + H2O [RHEA:27694]
Step 4 of 4: branched-chain-amino-acid transaminase (EC 2.6.1.42). Genes: ilvE (GJU40_18980, A0A7X2M1E8)
  L-isoleucine + 2-oxoglutarate = (S)-3-methyl-2-oxopentanoate + L-glutamate [RHEA:24801]
  L-valine + 2-oxoglutarate = 3-methyl-2-oxobutanoate + L-glutamate [RHEA:24813]
  L-leucine + 2-oxoglutarate = 4-methyl-2-oxopentanoate + L-glutamate [RHEA:18321]

Pathway: L-isoleucine biosynthesis (amino-acid biosynthesis) in Metabacillus lacus.
